Ighv1-37
Organism: Mus musculus (translated from human by orthology)
Evidence: text mining, prediction, high-throughput screens or automatic expansion of pathway diagrams; not curated as such by hand
Identifier: A0A0A6YW32

Text-mined or predicted regulation:
- Runx1 regulates transcription of Ighv1-37 [PAZAR, DoRothEA confidence D; PMID 20019798]
- Transcription factors without a cited paper, each regulates transcription of Ighv1-37: Ctcf, Egr1, Ets1, Foxa1, Tal1, Tfap2c [PAZAR, DoRothEA confidence D]